Methionine and cysteine metabolism in Alistipes finegoldii DSM 17242
Subsystem of AGORA2 Alistipes finegoldii DSM 17242, a genome-scale metabolic model of Alistipes finegoldii DSM 17242, version 2.01. It holds 14 reactions and 13 genes.

reaction | equation | compartment | EC | gene rule | PMID
Adenosylhomocysteinase | S-Adenosyl-L-homocysteine + H2O ⇌ Adenosine + L-homocysteine | cytosol | 3.3.1.1 | g.27343.CDS.2748 | -
O-Acetyl-L-homoserine acetate-lyase | O-Acetyl-L-homoserine + Reduced thioredoxin + thiosulfate(2-) ⇌ Acetate + H+ + L-homocysteine + Sulfite + Oxidized thioredoxin | cytosol | 2.5.1.49 | 679935.3.peg.3169 | -
cysteine synthase (Thiosulfate) | O-Acetyl-L-serine + Reduced thioredoxin + thiosulfate(2-) ⇌ Acetate + L-cysteine + H+ + Sulfite + Oxidized thioredoxin | cytosol | 2.5.1.47 | 679935.3.peg.2039 | -
L-methionine-S-oxide reductase, reversible | L-Methionine Sulfoxide + Reduced thioredoxin ⇌ H2O + L-methionine + Oxidized thioredoxin | cytosol | 1.8.4.13, 1.8.4.14 | g.27343.CDS.3155 | -
Methionine Adenosyltransferase | ATP + H2O + L-methionine → S-Adenosyl-L-methionine + phosphate + Diphosphate | cytosol | 2.5.1.6 | g.27343.CDS.338 | -
Cystathionine Beta-Synthase | L-homocysteine + L-serine → L-cystathionine + H2O | cytosol | 4.2.1.22 | 679935.3.2039_5.peg | -
cystathionine b-lyase | L-cystathionine + H2O → L-homocysteine + Ammonium + Pyruvate | cytosol | 4.4.1.8 | 679935.3.2952_18.peg | -
Methionine Synthase | 5-Methyltetrahydrofolate + L-homocysteine → H+ + L-methionine + 5,6,7,8-Tetrahydrofolate | cytosol | 2.1.1.13 | 679935.3.393.peg | -
homoserine O-trans-acetylase | Acetyl-CoA + L-homoserine ⇌ O-Acetyl-L-homoserine + CoA | cytosol | 2.3.1.31 | 679935.3.3170.peg | -
O-acetylhomoserine (thiol)-lyase | O-Acetyl-L-homoserine + Hydrogen sulfide → Acetate + H+ + L-homocysteine | cytosol | 2.5.1.49 | 679935.3.3169.peg | -
Serine acetyltransferase (EC 2.3.1.30) | Acetyl-CoA + L-serine → O-Acetyl-L-serine + CoA | cytosol | 2.3.1.30 | 679935.3.843_3.peg | -
cysteine synthase | O-Acetyl-L-serine + Hydrogen sulfide → Acetate + L-cysteine + H+ | cytosol | 2.5.1.47 | 679935.3.2039_5.peg | -
O-succinylhomoserine lyase (H2S), irreversible | Hydrogen sulfide + O-Succinyl-L-homoserine → H+ + L-homocysteine + Succinate | cytosol | 4.2.99.9 | g.27343.CDS.3210 | -
L-Serine Ammonia-Lyase Ec:4.3.1.17 | L-serine → Ammonium + Pyruvate | cytosol | 4.3.1.17 | g.27343.CDS.2046 | -

Genes: g.27343.CDS.2748, 679935.3.3169.peg, 679935.3.peg.3169, 679935.3.2039_5.peg, 679935.3.peg.2039, 679935.3.2952_18.peg, 679935.3.3170.peg, g.27343.CDS.338, 679935.3.393.peg, g.27343.CDS.3155, 679935.3.843_3.peg, g.27343.CDS.3210, g.27343.CDS.2046